# RNA processing > RNA homeostasis > mRNA stress granule formation

Organism: Chenopodium quinoa
Source: MapMan bin assignment (MapMan store resource 546)

RNA processing > RNA homeostasis > mRNA stress granule formation > mRNA endoribonuclease (G3BP) (10):
aur62001138-ra, aur62003092-ra, aur62007909-ra, aur62008546-ra, aur62008795-ra, aur62015242-ra, aur62016541-ra, aur62018039-ra, aur62021547-ra, aur62025444-ra

RNA processing > RNA homeostasis > mRNA stress granule formation > regulatory factor (TZF) (20):
- aur62000119-ra
- aur62000818-ra
- aur62001633-ra
- aur62002244-ra
- aur62005153-ra
- aur62009210-ra
- aur62009385-ra
- aur62012259-ra
- aur62015455-ra
- aur62019300-ra
- aur62020146-ra
- aur62021353-ra
- aur62022892-ra
- aur62023066-ra
- aur62024411-ra
- aur62026002-ra
- aur62026005-ra
- aur62033266-ra
- aur62040207-ra
- aur62044718-ra

RNA processing > RNA homeostasis > mRNA stress granule formation > stress granule assembly factor (UBP1) (4):
- aur62001445-ra
- aur62025288-ra
- aur62009920-ra
- aur62028294-ra

RNA processing > RNA homeostasis > mRNA stress granule formation > regulatory protein (UBA1/2) of UBP1 activity (8):
aur62007431-ra, aur62012057-ra, aur62018470-ra, aur62019527-ra, aur62020954-ra, aur62024318-ra, aur62027307-ra, aur62036111-ra

RNA processing > RNA homeostasis > mRNA stress granule formation > regulatory factor (RBP45/47) (8):
- aur62019286-ra
- aur62039322-ra
- aur62021972-ra
- aur62012685-ra
- aur62020459-ra
- aur62015756-ra
- aur62000109-ra
- aur62022450-ra

RNA processing > RNA homeostasis > mRNA stress granule formation > mRNA endoribonuclease (TSN) (2):
- aur62032532-ra
- aur62017463-ra

RNA processing > RNA homeostasis > mRNA stress granule formation > regulatory protein (AN) (2):
aur62004405-ra, aur62022611-ra

Identifier: 16.4.9
Parent bin: RNA processing > RNA homeostasis
Child terms with annotated genes: RNA processing > RNA homeostasis > mRNA stress granule formation > mRNA endoribonuclease (G3BP) (10); RNA processing > RNA homeostasis > mRNA stress granule formation > regulatory factor (TZF) (20); RNA processing > RNA homeostasis > mRNA stress granule formation > stress granule assembly factor (UBP1) (4); RNA processing > RNA homeostasis > mRNA stress granule formation > regulatory protein (UBA1/2) of UBP1 activity (8); RNA processing > RNA homeostasis > mRNA stress granule formation > regulatory factor (RBP45/47) (8); RNA processing > RNA homeostasis > mRNA stress granule formation > mRNA endoribonuclease (TSN) (2); RNA processing > RNA homeostasis > mRNA stress granule formation > regulatory protein (AN) (2)
